Beta-alanine biosynthesis in Pogona vitticeps

Class: Amino-acid biosynthesis. Proteins placed by automatic annotation (unreviewed entries).

Member: dihydropyrimidine dehydrogenase (NADP(+)) (EC 1.3.1.2). Genes: DPYD (A0A6J0U869)
  5,6-dihydrouracil + NADP(+) = uracil + NADPH + H(+) [RHEA:18093]
  5,6-dihydrothymine + NADP(+) = thymine + NADPH + H(+) [RHEA:58284]
